Pentose and glucuronate interconversions - Staphylococcus ratti
KEGG pathway srai00040
Organism: Staphylococcus ratti (Prokaryotes > Bacteria > Bacilli > Staphylococcus)
Projected from a reference pathway through KEGG orthologs, so not all of it need apply to this organism.
Class: Metabolism > Carbohydrate metabolism

## Reactions
- beta-D-Glucuronoside => D-Glucuronate. H2O + beta-D-Glucuronoside <=> D-Glucuronate + Alcohol (R01478, EC 3.2.1.31). Catalysed by beta-glucuronidase: uidA (LN051_00680).
- D-Glucose 1-phosphate => UDP-glucose. UTP + D-Glucose 1-phosphate <=> Diphosphate + UDP-glucose (R00289, EC 2.7.7.9). Catalysed by UTP--glucose-1-phosphate uridylyltransferase: galU (LN051_01995).
- D-Glucuronate <=> D-Fructuronate (R01482, EC 5.3.1.12). Catalysed by glucuronate isomerase: uxaC (LN051_00665).
- D-Mannonate <=> 2-Dehydro-3-deoxy-D-gluconate. D-Mannonate <=> 2-Dehydro-3-deoxy-D-gluconate + H2O (R05606, EC 4.2.1.8). Catalysed by mannonate dehydratase: uxuA (LN051_00670).
- D-Galacturonate <=> D-Tagaturonate (R01983, EC 5.3.1.12). Catalysed by glucuronate isomerase: uxaC.
- D-Ribulose 5-phosphate <=> D-Xylulose 5-phosphate (R01529, EC 5.1.3.1). Catalysed by ribulose-phosphate 3-epimerase: rpe (LN051_07175).
